# Phytohormone action > signalling peptides > NCRP (non-cysteine-rich-peptide) category > PIP/PIPL-peptide activity > PIP/PIPL peptide receptor (RLK7)

Organism: Cardamine hirsuta
Source: MapMan bin assignment (PLAZA 5.0)

Genes assigned to this bin (2):
- CARHR010090
- CARHR095180

Identifier: 11.10.1.1.2
Parent bin: Phytohormone action > signalling peptides > NCRP (non-cysteine-rich-peptide) category > PIP/PIPL-peptide activity
